Tetrahydrofolate biosynthesis in Solilutibacter oculi

Class: Cofactor biosynthesis. Proteins placed by automatic annotation (unreviewed entries).

Sub-pathway: 2-amino-4-hydroxy-6-hydroxymethyl-7,8-dihydropteridine diphosphate from 7,8-dihydroneopterin triphosphate
Step 3 of 4: dihydroneopterin aldolase (EC 4.1.2.25); 7,8-dihydroneopterin epimerase (EC 5.1.99.8). Genes: folB (DCD74_09250, A0A344J733)
  7,8-dihydroneopterin = 6-hydroxymethyl-7,8-dihydropterin + glycolaldehyde [RHEA:10540]
  7,8-dihydroneopterin = 7,8-dihydromonapterin [RHEA:45328]

Sub-pathway: 7,8-dihydrofolate from 2-amino-4-hydroxy-6-hydroxymethyl-7,8-dihydropteridine diphosphate and 4-aminobenzoate
Step 1 of 2: dihydropteroate synthase (EC 2.5.1.15). Genes: folP (DCD74_05885, A0A344J5H3)
  (7,8-dihydropterin-6-yl)methyl diphosphate + 4-aminobenzoate = 7,8-dihydropteroate + diphosphate [RHEA:19949]
Step 2 of 2: tetrahydrofolate synthase (EC 6.3.2.17); dihydrofolate synthase (EC 6.3.2.12). Genes: DCD74_01805 (A0A344J3I2)
  (6S)-5,6,7,8-tetrahydrofolyl-(gamma-L-Glu)(n) + L-glutamate + ATP = (6S)-5,6,7,8-tetrahydrofolyl-(gamma-L-Glu)(n+1) + ADP + phosphate + H(+) [RHEA:10580]
  7,8-dihydropteroate + L-glutamate + ATP = 7,8-dihydrofolate + ADP + phosphate + H(+) [RHEA:23584]
  (6R)-5,10-methylenetetrahydrofolyl-(gamma-L-Glu)(n) + L-glutamate + ATP = (6R)-5,10-methylenetetrahydrofolyl-(gamma-L-Glu)(n+1) + ADP + phosphate + H(+) [RHEA:51912]
  10-formyltetrahydrofolyl-(gamma-L-Glu)(n) + L-glutamate + ATP = 10-formyltetrahydrofolyl-(gamma-L-Glu)(n+1) + ADP + phosphate + H(+) [RHEA:51904]

Sub-pathway: 5,6,7,8-tetrahydrofolate from 7,8-dihydrofolate
Step 1 of 1: dihydrofolate reductase (EC 1.5.1.3). Genes: DCD74_01040 (A0A344J8N2)
  (6S)-5,6,7,8-tetrahydrofolate + NADP(+) = 7,8-dihydrofolate + NADPH + H(+) [RHEA:15009]

Not placed at a step:
Other members. Genes: folK (DCD74_09245, A0A344J732), folK (DCD74_03155, A0A344J8S4)
